External stimuli response > light > UV-A/blue light > phototropin-mediated photoperception > regulator kinase (BLUS)
Magnolia biondii, MapMan bin assignment (PLAZA 5.0)

Identifier: 26.1.2.2.2
Parent bin: External stimuli response > light > UV-A/blue light > phototropin-mediated photoperception

Genes assigned to this bin (1):
- MBI07_g36336_MAGBIO
